Propanoate degradation in Luteococcus japonicus LSP_Lj1

Class: Organic acid metabolism. Proteins placed by automatic annotation (unreviewed entries).

Member: aconitate hydratase (EC 4.2.1.3); 2-methylisocitrate dehydratase (EC 4.2.1.99). Genes: FM114_11600 (A0A1R4K5A9)
  citrate = D-threo-isocitrate [RHEA:10336]
  (2S,3R)-3-hydroxybutane-1,2,3-tricarboxylate = 2-methyl-cis-aconitate + H2O [RHEA:17941]
Member: 3-isopropylmalate dehydratase (EC 4.2.1.33). Genes: leuC (FM114_09195, A0A1R4JRF8)
  (2R,3S)-3-isopropylmalate = (2S)-2-isopropylmalate [RHEA:32287]
